Photosynthesis > photophosphorylation > linear electron flow > ferredoxin electron carrier activities > NADP-reduction-targeted ferredoxin (Fd)
Brachypodium distachyon, MapMan bin assignment (PLAZA 5.0)

Identifier: 1.1.5.1.1
Parent bin: Photosynthesis > photophosphorylation > linear electron flow > ferredoxin electron carrier activities

Genes assigned to this bin (7):
- LOC100822000 (ferredoxin-3, chloroplastic)
- LOC100826463 (ferredoxin)
- LOC100826777 (ferredoxin)
- LOC100830420 (ferredoxin-6, chloroplastic)
- LOC100833568 (ferredoxin-6, chloroplastic)
- LOC100836511 (ferredoxin-1)
- LOC100838625 (ferredoxin, root R-B1)
